Ascorbate and aldarate metabolism - Advenella mimigardefordensis
KEGG pathway amim00053
Organism: Advenella mimigardefordensis (Prokaryotes > Bacteria > Betaproteobacteria > Advenella)
Derived from the reference map by orthology, which does not show that the pathway is active here.
Class: Metabolism > Carbohydrate metabolism

## Reactions
  L-Gulonate <=> L-Gulono-1,4-lactone. L-Gulono-1,4-lactone + H2O <=> L-Gulonate (R02933, EC 3.1.1.17). Catalysed by gluconolactonase: MIM_c00330, MIM_c02510, MIM_c06000, gnl1 (MIM_c12250), gnl2 (MIM_c19970), MIM_c20340, gnl3 (MIM_c34540).
  D-Glucuronolactone <=> D-Glucarate. D-Glucuronolactone + NAD+ + 2 H2O <=> D-Glucarate + NADH + H+ (R02957, EC 1.2.1.3). Catalysed by aldehyde dehydrogenase (NAD+): MIM_c09940, MIM_c13970, MIM_c17630, MIM_c20500, MIM_c24840, MIM_c35570, MIM_c39740.
  D-Glucarate <=> 5-Dehydro-4-deoxy-D-glucarate. D-Glucarate <=> 5-Dehydro-4-deoxy-D-glucarate + H2O (R02752, EC 4.2.1.40). Catalysed by glucarate dehydratase: MIM_c31790.
  5-Dehydro-4-deoxy-D-glucarate <=> 2,5-Dioxopentanoate. 5-Dehydro-4-deoxy-D-glucarate <=> 2,5-Dioxopentanoate + H2O + CO2 (R02279, EC 4.2.1.41). Catalysed by 5-dehydro-4-deoxyglucarate dehydratase: MIM_c20060, MIM_c28310.
  2,5-Dioxopentanoate <=> 2-Oxoglutarate. 2,5-Dioxopentanoate + NADP+ + H2O <=> 2-Oxoglutarate + NADPH + H+ (R00264, EC 1.2.1.26, 1.2.1.3). Catalysed by aldehyde dehydrogenase (NAD+): MIM_c09940, MIM_c13970, MIM_c17630, MIM_c20500, MIM_c24840, MIM_c35570, MIM_c39740; 2,5-dioxopentanoate dehydrogenase: MIM_c20070.
  5-Dehydro-4-deoxy-D-glucarate <=> 2-Hydroxy-3-oxopropanoate + Pyruvate. 5-Dehydro-4-deoxy-D-glucarate <=> Pyruvate + 2-Hydroxy-3-oxopropanoate (R02754, EC 4.1.2.20). Catalysed by 2-dehydro-3-deoxyglucarate aldolase: garL1 (MIM_c01740), garL2 (MIM_c27400).
  2-Hydroxy-3-oxopropanoate + Pyruvate <=> 2-Dehydro-3-deoxy-D-glucarate (R03277, EC 4.1.2.20). Catalysed by 2-dehydro-3-deoxyglucarate aldolase: garL1, garL2.
  D-Glucarate <=> 2-Dehydro-3-deoxy-D-glucarate. D-Glucarate <=> 2-Dehydro-3-deoxy-D-glucarate + H2O (R08056, EC 4.2.1.40). Catalysed by glucarate dehydratase: MIM_c31790.
  D-Galacturonate => D-Galactaro-1,5-lactone. D-Galacturonate + NAD+ <=> D-Galactaro-1,5-lactone + NADH + H+ (R10841, EC 1.1.1.203). Catalysed by uronate dehydrogenase: MIM_c08280, MIM_c34550.
  D-Galactarate <=> 5-Dehydro-4-deoxy-D-glucarate. D-Galactarate <=> 5-Dehydro-4-deoxy-D-glucarate + H2O (R05608, EC 4.2.1.42). Catalysed by galactarate dehydratase: garD (MIM_c28300).
